Organism: Gallus gallus

Inferred computationally, by protein orthology, from the curated human pathway; names of forms and residue numbers follow that pathway's proteins.

Steps:

Step 1: Conjugation of SUMO1 to UBA2:SAE1
Inputs: UBA2:SAE1 + ATP + SUMO1
Outputs: AMP + PPi + SUMO1:UBA2:SAE1
Location: nucleoplasm
Catalysed by: UBA2:SAE1, SUMO activating enzyme activity (active unit: UBA2)
Where:
  UBA2:SAE1 = complex of CCDC9, UBA2
  SUMO1:UBA2:SAE1 = complex of SUMO1:UBA2, CCDC9
  SUMO1:UBA2 = complex of SUMO1-C173-UBA2, UBA2-G97-SUMO1
  SUMO1-C173-UBA2: with S-(glycyl)-L-cysteine (Cys-Gly) at 173
  UBA2-G97-SUMO1: with S-(glycyl)-L-cysteine (Cys-Gly) at 97
References, PMID: 9920803, 10187858, 20164921, 20501649, 19107418
Follows, from another pathway: SENP1,2,5 proteolytically process SUMO1
Leads on, in another pathway, to: Transfer of SUMO1 from E1 to UBE2I (UBC9)

Members (3): CCDC9, SUMO1, UBA2

Name of the pathway: SUMO is conjugated to E1 (UBA2:SAE1)
Reactome R-GGA-3065676

Parent pathway: Processing and activation of SUMO

References, PMID: 21102611, 20164921, 20674646, 19923268